IMP biosynthesis via de novo pathway in Streptomonospora salina

Class: Purine metabolism. Proteins placed by automatic annotation (unreviewed entries).

Sub-pathway: 5-amino-1-(5-phospho-D-ribosyl)imidazole from N(2)-formyl-N(1)-(5-phospho-D-ribosyl)glycinamide
Step 1 of 2: phosphoribosylformylglycinamidine synthase (EC 6.3.5.3). Genes: purL (HNR25_002758, A0A841E561), purS (HNR25_002762, A0A841EHW7)
  N(2)-formyl-N(1)-(5-phospho-beta-D-ribosyl)glycinamide + L-glutamine + ATP + H2O = 2-formamido-N(1)-(5-O-phospho-beta-D-ribosyl)acetamidine + L-glutamate + ADP + phosphate + H(+) [RHEA:17129]
Step 1 of 2: phosphoribosylformylglycinamidine synthase (EC 6.3.5.3); glutaminase (EC 3.5.1.2). Genes: purQ (HNR25_002760, A0A841ECF9)
  N(2)-formyl-N(1)-(5-phospho-beta-D-ribosyl)glycinamide + L-glutamine + ATP + H2O = 2-formamido-N(1)-(5-O-phospho-beta-D-ribosyl)acetamidine + L-glutamate + ADP + phosphate + H(+) [RHEA:17129]
  L-glutamine + H2O = L-glutamate + NH4(+) [RHEA:15889]
Step 2 of 2: phosphoribosylformylglycinamidine cyclo-ligase (EC 6.3.3.1). Genes: purM (HNR25_002833, A0A841E859)
  2-formamido-N(1)-(5-O-phospho-beta-D-ribosyl)acetamidine + ATP = 5-amino-1-(5-phospho-beta-D-ribosyl)imidazole + ADP + phosphate + H(+) [RHEA:23032]

Sub-pathway: 5-amino-1-(5-phospho-D-ribosyl)imidazole-4-carboxylate from 5-amino-1-(5-phospho-D-ribosyl)imidazole (N5-CAIR route)
Step 1 of 2: 5-(carboxyamino)imidazole ribonucleotide synthase (EC 6.3.4.18). Genes: purK (HNR25_003103, A0A841E8U4)
  5-amino-1-(5-phospho-beta-D-ribosyl)imidazole + hydrogencarbonate + ATP = 5-carboxyamino-1-(5-phospho-D-ribosyl)imidazole + ADP + phosphate + 2 H(+) [RHEA:19317]
Step 2 of 2: 5-(carboxyamino)imidazole ribonucleotide mutase (EC 5.4.99.18). Genes: purE (HNR25_003108, A0A841E622)
  5-carboxyamino-1-(5-phospho-D-ribosyl)imidazole + H(+) = 5-amino-1-(5-phospho-D-ribosyl)imidazole-4-carboxylate [RHEA:13193]

Sub-pathway: 5-amino-1-(5-phospho-D-ribosyl)imidazole-4-carboxamide from 5-amino-1-(5-phospho-D-ribosyl)imidazole-4-carboxylate
Step 1 of 2: phosphoribosylaminoimidazolesuccinocarboxamide synthase (EC 6.3.2.6). Genes: purC (HNR25_001743, A0A841E5C9)
  5-amino-1-(5-phospho-D-ribosyl)imidazole-4-carboxylate + L-aspartate + ATP = (2S)-2-[5-amino-1-(5-phospho-beta-D-ribosyl)imidazole-4-carboxamido]succinate + ADP + phosphate + 2 H(+) [RHEA:22628]
Step 2 of 2: adenylosuccinate lyase (EC 4.3.2.2). Genes: HNR25_002310 (A0A841EB49)
  N(6)-(1,2-dicarboxyethyl)-AMP = fumarate + AMP [RHEA:16853]
  (2S)-2-[5-amino-1-(5-phospho-beta-D-ribosyl)imidazole-4-carboxamido]succinate = 5-amino-1-(5-phospho-beta-D-ribosyl)imidazole-4-carboxamide + fumarate [RHEA:23920]

Sub-pathway: IMP from 5-formamido-1-(5-phospho-D-ribosyl)imidazole-4-carboxamide
Step 1 of 1: IMP cyclohydrolase (EC 3.5.4.10); phosphoribosylaminoimidazolecarboxamide formyltransferase (EC 2.1.2.3). Genes: purH (HNR25_003075, A0A841EA37)
  IMP + H2O = 5-formamido-1-(5-phospho-D-ribosyl)imidazole-4-carboxamide [RHEA:18445]
  (6R)-10-formyltetrahydrofolate + 5-amino-1-(5-phospho-beta-D-ribosyl)imidazole-4-carboxamide = 5-formamido-1-(5-phospho-D-ribosyl)imidazole-4-carboxamide + (6S)-5,6,7,8-tetrahydrofolate [RHEA:22192]

Sub-pathway: N(1)-(5-phospho-D-ribosyl)glycinamide from 5-phospho-alpha-D-ribose 1-diphosphate
Step 1 of 2: amidophosphoribosyltransferase (EC 2.4.2.14). Genes: purF (HNR25_002834, A0A841EDE5)
  5-phospho-beta-D-ribosylamine + L-glutamate + diphosphate = 5-phospho-alpha-D-ribose 1-diphosphate + L-glutamine + H2O [RHEA:14905]
Step 2 of 2: phosphoribosylamine--glycine ligase (EC 6.3.4.13). Genes: purD (HNR25_002309, A0A841EC21)
  5-phospho-beta-D-ribosylamine + glycine + ATP = N(1)-(5-phospho-beta-D-ribosyl)glycinamide + ADP + phosphate + H(+) [RHEA:17453]

Sub-pathway: formate from 10-formyl-5,6,7,8-tetrahydrofolate
Step 1 of 1: formyltetrahydrofolate deformylase (EC 3.5.1.10). Genes: purU (HNR25_001436, A0A841E3F0)
  (6R)-10-formyltetrahydrofolate + H2O = (6S)-5,6,7,8-tetrahydrofolate + formate + H(+) [RHEA:19833]
